RNA processing > RNA modification > thiolation > CTU1-URM1 pathway
Cardamine hirsuta, MapMan bin assignment (PLAZA 5.0)

Identifier: 16.5.5.1
Parent bin: RNA processing > RNA modification > thiolation
Child terms with annotated genes: RNA processing > RNA modification > thiolation > CTU1-URM1 pathway > mercaptopyruvate sulfurtransferase (MST/RDH) (2); RNA processing > RNA modification > thiolation > CTU1-URM1 pathway > sulfur carrier protein (URM1) (1); RNA processing > RNA modification > thiolation > CTU1-URM1 pathway > adenylyltransferase (CNX5) (1); RNA processing > RNA modification > thiolation > CTU1-URM1 pathway > CTU1-CTU2 tRNA thiouridylase complex (4)

RNA processing > RNA modification > thiolation > CTU1-URM1 pathway > mercaptopyruvate sulfurtransferase (MST/RDH) (2):
CARHR016930, CARHR072860

RNA processing > RNA modification > thiolation > CTU1-URM1 pathway > sulfur carrier protein (URM1) (1):
CARHR140920

RNA processing > RNA modification > thiolation > CTU1-URM1 pathway > adenylyltransferase (CNX5) (1):
- CARHR268470

RNA processing > RNA modification > thiolation > CTU1-URM1 pathway > CTU1-CTU2 tRNA thiouridylase complex (4):
CARHR069720 CARHR139440 CARHR139450 CARHR244310
